# Glyoxylate and dicarboxylate metabolism - Martelella endophytica
KEGG pathway mey00630
Organism: Martelella endophytica (Prokaryotes > Bacteria > Alphaproteobacteria > Martelella)
Derived from the reference map by orthology, which does not show that the pathway is active here.
Class: Metabolism > Carbohydrate metabolism

## Glyoxylate cycle (module M00012, complete in this genome)
Step 1: Acetyl-CoA + Oxaloacetate <=> Citrate. Citrate + CoA <=> Acetyl-CoA + H2O + Oxaloacetate (R00351, EC 2.3.3.1). Catalysed by citrate synthase: gltA (TM49_14980).
Step 2: Citrate <=> cis-Aconitate. Citrate <=> cis-Aconitate + H2O (R01325, EC 4.2.1.3). Catalysed by aconitate hydratase A / 2-methylisocitrate dehydratase: TM49_00575.
Step 3: cis-Aconitate <=> Isocitrate. Isocitrate <=> cis-Aconitate + H2O (R01900, EC 4.2.1.3). Catalysed by aconitate hydratase A / 2-methylisocitrate dehydratase: TM49_00575.
Step 4: Isocitrate => Glyoxylate. Isocitrate <=> Succinate + Glyoxylate (R00479, EC 4.1.3.1). Catalysed by isocitrate/methylisocitrate lyase: TM49_17905.
Step 5: Acetyl-CoA + Glyoxylate <=> (S)-Malate. (S)-Malate + CoA <=> Acetyl-CoA + H2O + Glyoxylate (R00472, EC 2.3.3.9). Catalysed by malate synthase: TM49_06025.
Step 6: (S)-Malate <=> Oxaloacetate. (S)-Malate + NAD+ <=> Oxaloacetate + NADH + H+ (R00342, EC 1.1.1.37). Catalysed by malate dehydrogenase: TM49_11030.

## Further reactions
  Acetyl-CoA => Acetoacetyl-CoA. 2 Acetyl-CoA <=> CoA + Acetoacetyl-CoA (R00238, EC 2.3.1.9). Catalysed by acetyl-CoA C-acetyltransferase: TM49_02000.
  2-Phosphoglycolate => Glycolate. 2-Phosphoglycolate + H2O <=> Glycolate + Orthophosphate (R01334, EC 3.1.3.18). Catalysed by phosphoglycolate phosphatase: TM49_16030, TM49_16035, TM49_17745.
  Glycolate + Oxygen <=> Glyoxylate + Hydrogen peroxide (R00475, EC 1.1.3.15). Catalysed by glycolate dehydrogenase FAD-linked subunit: TM49_11420; glycolate dehydrogenase FAD-binding subunit: TM49_11425; glycolate dehydrogenase iron-sulfur subunit: TM49_11435.
  Hydrogen peroxide => Oxygen. 2 Hydrogen peroxide <=> Oxygen + 2 H2O (R00009, EC 1.11.1.6). Catalysed by catalase: TM49_11355, TM49_18860.
  Glycine => L-Serine. 5,10-Methylenetetrahydrofolate + Glycine + H2O <=> Tetrahydrofolate + L-Serine (R00945, EC 2.1.2.1). Catalysed by glycine hydroxymethyltransferase: glyA (TM49_21575).
  Hydroxypyruvate => D-Glycerate. D-Glycerate + NAD+ <=> Hydroxypyruvate + NADH + H+ (R01388, EC 1.1.1.26, 1.1.1.81). Catalysed by glyoxylate reductase: TM49_01855; glyoxylate/hydroxypyruvate reductase: TM49_03635.
  Hydroxypyruvate => D-Glycerate. D-Glycerate + NADP+ <=> Hydroxypyruvate + NADPH + H+ (R01392, EC 1.1.1.79, 1.1.1.81). Catalysed by glyoxylate/hydroxypyruvate reductase: TM49_03635.
  Glycine => Ammonia. Glycine + Tetrahydrofolate + NAD+ <=> 5,10-Methylenetetrahydrofolate + Ammonia + CO2 + NADH + H+ (R01221, EC 1.4.1.27). Catalysed by glycine cleavage system P protein (glycine dehydrogenase): TM49_16005; dihydrolipoyl dehydrogenase: TM49_11060, TM49_16585; glycine cleavage system T protein (aminomethyltransferase): gcvT (TM49_16015); glycine cleavage system H protein: TM49_16010.
  Glycolate <=> Glyoxylate. Glycolate + NADP+ <=> Glyoxylate + NADPH + H+ (R00465, EC 1.1.1.79). Catalysed by glyoxylate/hydroxypyruvate reductase: TM49_03635.
  Glycolate => Glyoxylate. Glycolate + Acceptor <=> Glyoxylate + Reduced acceptor (R00476, EC 1.1.99.14). Catalysed by glycolate dehydrogenase FAD-linked subunit: TM49_11420; glycolate dehydrogenase FAD-binding subunit: TM49_11425; glycolate dehydrogenase iron-sulfur subunit: TM49_11435.
  Glycolate <=> Glyoxylate. Glycolate + NAD+ <=> Glyoxylate + NADH + H+ (R00717, EC 1.1.1.26). Catalysed by glyoxylate reductase: TM49_01855.
  L-Glutamate => L-Glutamine. ATP + L-Glutamate + Ammonia <=> ADP + Orthophosphate + L-Glutamine (R00253, EC 6.3.1.2). Catalysed by glutamine synthetase: TM49_00190, TM49_12285, glnA (TM49_16445).
  Hydroxypyruvate <=> 2-Hydroxy-3-oxopropanoate (R01394, EC 5.3.1.22). Catalysed by hydroxypyruvate isomerase: TM49_00740, TM49_09800.
  D-Glycerate <=> 2-Hydroxy-3-oxopropanoate. D-Glycerate + NAD+ <=> 2-Hydroxy-3-oxopropanoate + NADH + H+ (R01745, EC 1.1.1.60). Catalysed by 2-hydroxy-3-oxopropionate reductase: TM49_02820, TM49_09805.
  D-Glycerate <=> 2-Hydroxy-3-oxopropanoate. D-Glycerate + NADP+ <=> 2-Hydroxy-3-oxopropanoate + NADPH + H+ (R01747, EC 1.1.1.60). Catalysed by 2-hydroxy-3-oxopropionate reductase: TM49_02820, TM49_09805.
  D-Glycerate => 2-Phospho-D-glycerate. D-Glycerate + ATP <=> 2-Phospho-D-glycerate + ADP (R08572, EC 2.7.1.165). Catalysed by glycerate 2-kinase: TM49_21050.
  Acetate => Acetyl-CoA. ATP + Acetate + CoA <=> AMP + Diphosphate + Acetyl-CoA (R00235, EC 6.2.1.1). Catalysed by acetyl-CoA synthetase: TM49_04855.
  4-Hydroxy-2-oxoglutarate <=> Pyruvate + Glyoxylate (R00470, EC 4.1.3.42). Catalysed by 2-dehydro-3-deoxyphosphogluconate aldolase / (4S)-4-hydroxy-2-oxoglutarate aldolase: TM49_01885.
  N-Formylderivatives => Formate. N-Formyl-L-glutamate + H2O <=> Formate + L-Glutamate (R00525, EC 3.5.1.68). Catalysed by N-formylglutamate deformylase: TM49_00445.
  N-Formylderivatives => Formate. 10-Formyltetrahydrofolate + H2O <=> Formate + Tetrahydrofolate (R00944, EC 3.5.1.10). Catalysed by formyltetrahydrofolate deformylase: purU (TM49_09175), purU (TM49_12280).
  Ethylene glycol <=> Glycolaldehyde. Ethylene glycol + NAD+ <=> Glycolaldehyde + NADH + H+ (R01781, EC 1.1.1.77). Catalysed by lactaldehyde reductase: TM49_03330.

## Modules complete in this genome
  Glyoxylate cycle (M00012)
  Glycine cleavage system (M00621)
